Riboflavin/FAD biosynthesis in Ezakiella massiliensis Marseille-P2951T

Genome GCF_900120165.1 (Tissierellia); 1 of 12 orthologous groups present.

- RibF1, FAD synthase (COG0196; EC 2.7.7.2): BQ4440_RS00525 (WP_075573498.1, 286 aa)
Not found in this genome: ribA (COG0807), gch3 (COG2429), ArfB (COG1402), RibD1 (COG0117), RibD2 (COG1985), RibB (COG0108), RibE (COG0054), RibC (COG0307), RibCA (COG1731), RifK (COG1339), RibL (COG0615)
